Disease: gastric cardia carcinoma
Species: Mus musculus
Database: Rat Genome Database disease ontology annotations
Identifier: DOID:6270
Synonyms: carcinoma of cardia of stomach
Parent terms: is a cardia cancer; is a stomach carcinoma
Child terms with annotated genes: gastric cardia adenocarcinoma (2)
Evidence codes: ISO sequence orthology

Genes annotated directly (1):
- Xrcc1 (X-ray repair complementing 1): susceptibility, ISO PMID:20863780

Further genes annotated to more specific terms (1):
Alb
